Pathway: Methane metabolism - Okibacterium fritillariae MBRM-U4
KEGG pathway ofr00680
Organism: Okibacterium fritillariae MBRM-U4
Derived from the reference map by orthology, which does not show that the pathway is active here.
Only part of this genome's gene assignments is listed here.
Class: Metabolism > Energy metabolism

Reactions
D-Ribulose 5-phosphate + Formaldehyde <=> D-arabino-Hex-3-ulose 6-phosphate (R05338, EC 4.1.2.43). Catalysed by 3-hexulose-6-phosphate synthase: hxlA (ACUWEX_13330).

Modules complete in this genome
Formaldehyde assimilation, ribulose monophosphate pathway (M00345)
